Organism: Glycine max
Source: MapMan bin assignment (MapMan store resource 533)

Genes assigned to this bin (4):
LOC100306642, glyma.04g097000, LOC100500358, LOC100787783

MapMan bin: Vesicle trafficking > multi-pathway trafficking regulation > target membrane fusion > SNARE membrane fusion complexes > Qc-type SNARE components > SFT12-group component
Identifier: 22.5.3.1.4.5
Parent bin: Vesicle trafficking > multi-pathway trafficking regulation > target membrane fusion > SNARE membrane fusion complexes > Qc-type SNARE components
